Isopentenyl diphosphate biosynthesis via DXP pathway in Lentibacillus cibarius

Class: Isoprenoid biosynthesis. Proteins placed by automatic annotation (unreviewed entries).

Sub-pathway: isopentenyl diphosphate from 1-deoxy-D-xylulose 5-phosphate
Step 3 of 6: 4-(cytidine 5'-diphospho)-2-C-methyl-D-erythritol kinase (EC 2.7.1.148). Genes: ispE (FH966_04860, A0A549YGT9)
  4-CDP-2-C-methyl-D-erythritol + ATP = 4-CDP-2-C-methyl-D-erythritol 2-phosphate + ADP + H(+) [RHEA:18437]
